phytyl diphosphate biosynthesis in Mycobacterium basiliense
Subsystem of 2094119.3 (emmamglass/ProbioticsAndWomensHealth), a genome-scale metabolic model of Mycobacterium basiliense. It holds 3 reactions and 1 gene.
The model file names no subsystems; reactions are grouped by the subsystem or pathway that their identifiers have in BiGG, VMH, KEGG or MetaCyc, so a group may be only a fragment of its pathway.
Identifiers like rpa:RPA1532 are KEGG genes, often of other species, which seem to stand in for this genome's matching genes.

- NADPH + H+ + Geranylgeranyl diphosphate <-> Dihydrogeranylgeranyl diphosphate + NADP in the cytosol. RXN-7658 (EC 1.3.1.-), encoded by rpa:RPA1532.
- NADPH + H+ + Dihydrogeranylgeranyl diphosphate <-> NADP + Tetrahydrogeranylgeranyl diphosphate in the cytosol. RXN-7659 (EC 1.3.1.-), encoded by rpa:RPA1532.
- Tetrahydrogeranylgeranyl diphosphate + NADPH + H+ <-> Phytyl diphosphate + NADP in the cytosol. RXN-7660 (EC 1.3.1.-), encoded by rpa:RPA1532.